Organism: Stutzerimonas kirkiae. Proteins placed by automatic annotation (unreviewed entries).

Member: long-chain-acyl-CoA dehydrogenase (EC 1.3.8.8); medium-chain acyl-CoA dehydrogenase (EC 1.3.8.7). Genes: fadE (DNJ96_12375, A0A4V2KCM0)
  a long-chain 2,3-saturated fatty acyl-CoA + oxidized [electron-transfer flavoprotein] + H(+) = a long-chain (2E)-enoyl-CoA + reduced [electron-transfer flavoprotein] [RHEA:17721]
  a medium-chain 2,3-saturated fatty acyl-CoA + oxidized [electron-transfer flavoprotein] + H(+) = a medium-chain (2E)-enoyl-CoA + reduced [electron-transfer flavoprotein] [RHEA:14477]
Member: acetyl-CoA C-acyltransferase (EC 2.3.1.16). Genes: fadA (DNJ96_12330, A0A4Q9R6E6)
  an acyl-CoA + acetyl-CoA = a 3-oxoacyl-CoA + CoA [RHEA:21564]
Member: 3-hydroxyacyl-CoA dehydrogenase (EC 1.1.1.35). Genes: fadB (DNJ96_12325, A0A4Q9R5C4)
  a (3S)-3-hydroxyacyl-CoA + NAD(+) = a 3-oxoacyl-CoA + NADH + H(+) [RHEA:22432]
Other members. Genes: DNJ96_11275 (A0A4Q9R7G8)

Pathway: fatty acid beta-oxidation (lipid metabolism) in Stutzerimonas kirkiae.
